One subsystem of Gut microbiome atlas model msp_1407, a genome-scale metabolic model of unclassified Lachnospiraceae (metagenomic species pangenome msp_1407): 8 reactions.
The model file names no subsystems; reactions are grouped by the subsystem or pathway that their identifiers have in BiGG, VMH, KEGG or MetaCyc, so a group may be only a fragment of its pathway.

reaction | equation | compartment | EC | gene rule | PMID
Oxalosuccinate:NADP+ oxidoreductase (decarboxylating) | H+ + Oxalosuccinate => CO2 + 2-Oxoglutarate | cytosol | 1.1.1.42 | - | -
Pyruvate:carbon-dioxide ligase (ADP-forming) | ATP + Pyruvate + H2CO3 <=> ADP + Phosphate + Oxaloacetate + H+ | cytosol | 6.4.1.1 | - | -
Citrate oxaloacetate-lyase ((pro-3S)-CH2COO- -> acetyl-CoA) | H2O + Acetyl-CoA + Oxaloacetate => CoA + H+ + Citrate | cytosol | 2.3.3.1, 2.3.3.3, 4.1.3.7 | - | -
citrate hydro-lyase | Citrate <=> H2O + cis-Aconitate | cytosol | 4.2.1.3, 4.2.1.4 | - | -
isocitrate hydro-lyase | Isocitrate <=> H2O + cis-Aconitate | cytosol | 4.2.1.3 | - | -
(S)-Malate hydro-lyase | L-Malate <=> H2O + Fumarate | cytosol | 4.2.1.2 | - | -
Succinate:ubiquinone oxidoreductase | Succinate + Q <=> Fumarate + QH2 | cytosol | 1.3.5.1 | - | -
Isocitrate:NADP+ oxidoreductase (decarboxylating) | NADPH + H+ + Oxalosuccinate => NADP + Isocitrate | cytosol | 1.1.1.42 | - | -

Subsystem: Citrate cycle (TCA cycle)